Organism: Brochothrix campestris FSL F6-1037. Proteins placed by automatic annotation (unreviewed entries).

Other members. Genes: BCAMP_09540 (W7CEJ2), BCAMP_09550 (W7CPX8)

Pathway: isopentenyl diphosphate biosynthesis via mevalonate pathway (isoprenoid biosynthesis) in Brochothrix campestris FSL F6-1037.
